EMBL GEMs Marinobacterium profundum PAMC 27536: Transport, extracellular
Organism: Marinobacterium profundum PAMC 27536
30 reactions and 30 genes.
The model file names no subsystems; reactions are grouped by the subsystem or pathway that their identifiers have in BiGG, VMH, KEGG or MetaCyc, so a group may be only a fragment of its pathway.

1. Acetoacetate transport via proton symport
   Acetoacetate [extracellular space] + H+ [extracellular space] <-> Acetoacetate [cytosol] + H+ [cytosol]
   Genes: WP_067289449.1

2. Acetaldehyde reversible transport
   Acetaldehyde [extracellular space] <-> Acetaldehyde [cytosol]
   Genes: none (spontaneous)

3. Adenine transport in via proton symport
   Adenine [extracellular space] + H+ [extracellular space] -> Adenine [cytosol] + H+ [cytosol]
   Genes: WP_067298203.1

4. L alanine reversible transport via proton symport
   L-Alanine [extracellular space] + H+ [extracellular space] <-> L-Alanine [cytosol] + H+ [cytosol]
   Genes: WP_067294670.1

5. Alanine-Sodium symporter
   L-Alanine [extracellular space] + Sodium [extracellular space] -> L-Alanine [cytosol] + Sodium [cytosol]
   Genes: WP_067298328.1

6. Butyrate transport via proton symport, reversible
   Butyrate (n-C4:0) [extracellular space] + H+ [extracellular space] <-> Butyrate (n-C4:0) [cytosol] + H+ [cytosol]
   Genes: WP_067289449.1

7. Lysine/Cadaverine antiporter
   1,5-Diaminopentane [cytosol] + H+ [extracellular space] + L-Lysine [extracellular space] -> H+ [cytosol] + L-Lysine [cytosol] + 1,5-Diaminopentane [extracellular space]

8. Choline transport via proton symport
   Choline [extracellular space] + H+ [extracellular space] <-> Choline [cytosol] + H+ [cytosol]
   Genes: WP_067290192.1 or WP_082708733.1

9. CO2 transporter via diffusion
   CO2 [extracellular space] <-> CO2 [cytosol]
   Genes: none (spontaneous)

10. Ethanolamine transport via diffusion  extracellular
   Ethanolamine [extracellular space] <-> Ethanolamine [cytosol]

11. L-fucose transport via proton symport
   L-Fucose [extracellular space] + H+ [extracellular space] <-> L-Fucose [cytosol] + H+ [cytosol]
   Genes: WP_067295389.1

12. Guanine reversible transport via proton symport
   Guanine [extracellular space] + H+ [extracellular space] -> Guanine [cytosol] + H+ [cytosol]
   Genes: WP_067298203.1

13. H2O transport via diffusion
   H2O [extracellular space] <-> H2O [cytosol]
   Genes: none (spontaneous)

14. H2St
   Hydrogen sulfide [extracellular space] <-> Hydrogen sulfide [cytosol]
   Genes: none (spontaneous)

15. Potassium reversible transport  via proton symport
   H+ [extracellular space] + Potassium [extracellular space] -> H+ [cytosol] + Potassium [cytosol]
   Genes: WP_067289160.1 or WP_067298611.1

16. Lactose transport via proton symport
   H+ [extracellular space] + Lactose [extracellular space] <-> H+ [cytosol] + Lactose [cytosol]

17. Melibiose transport in via symport
   H+ [extracellular space] + Melibiose [extracellular space] -> H+ [cytosol] + Melibiose [cytosol]

18. Sodium proton antiporter  HNA is 11
   Sodium [cytosol] + H+ [extracellular space] -> H+ [cytosol] + Sodium [extracellular space]
   Genes: WP_067286718.1 or WP_067286722.1 or WP_067286725.1 or WP_067286729.1 or WP_067286732.1 or WP_067286739.1 or WP_067288455.1 or WP_067291982.1 or WP_067293892.1 or WP_067296742.1

19. Sodium proton antiporter (H:NA is 1.5)
   2 Sodium [cytosol] + 3 H+ [extracellular space] -> 3 H+ [cytosol] + 2 Sodium [extracellular space]
   Genes: WP_067289436.1 or WP_067294876.1

20. Ammonia reversible transport
   Ammonium [extracellular space] <-> Ammonium [cytosol]
   Genes: WP_067288880.1 (can also be spontaneous)

21. NO transport (diffusion)
   Nitric oxide [extracellular space] <-> Nitric oxide [cytosol]

22. O2 transport  diffusion
   O2 [extracellular space] <-> O2 [cytosol]
   Genes: none (spontaneous)

23. Phosphate reversible transport via symport
   H+ [extracellular space] + Phosphate [extracellular space] <-> H+ [cytosol] + Phosphate [cytosol]
   Genes: WP_067286524.1 or WP_067296673.1

24. Pantothenate sodium symporter
   Sodium [extracellular space] + (R)-Pantothenate [extracellular space] <-> Sodium [cytosol] + (R)-Pantothenate [cytosol]
   Genes: WP_082708953.1

25. L proline reversible transport via proton symport
   H+ [extracellular space] + L-Proline [extracellular space] <-> H+ [cytosol] + L-Proline [cytosol]
   Genes: WP_067286030.1 or WP_067288753.1

26. Na+/Proline-L symporter
   Sodium [extracellular space] + L-Proline [extracellular space] -> Sodium [cytosol] + L-Proline [cytosol]
   Genes: WP_067286030.1

27. Pyridoxine transport via diffusion
   Pyridoxine [extracellular space] <-> Pyridoxine [cytosol]

28. SO4t4 2
   2 Sodium [extracellular space] + Sulfate [extracellular space] -> 2 Sodium [cytosol] + Sulfate [cytosol]
   Genes: WP_067285850.1

29. Uracil transport via facilated diffusion
   Uracil [extracellular space] <-> Uracil [cytosol]
   Genes: WP_067296267.1

30. Urea transport via facilitate diffusion
   Urea [extracellular space] <-> Urea [cytosol]
   Genes: WP_067290608.1

Genes: WP_067289449.1, WP_067298203.1, WP_067294670.1, WP_067298328.1, WP_067290192.1, WP_082708733.1, WP_067295389.1, WP_067289160.1, WP_067298611.1, WP_067286718.1, WP_067286722.1, WP_067286725.1, WP_067286729.1, WP_067286732.1, WP_067286739.1, WP_067288455.1, WP_067291982.1, WP_067293892.1, WP_067296742.1, WP_067289436.1, WP_067294876.1, WP_067288880.1, WP_067286524.1, WP_067296673.1, WP_082708953.1, WP_067286030.1, WP_067288753.1, WP_067285850.1, WP_067296267.1, WP_067290608.1